Propanoyl-CoA degradation in Mesorhizobium sangaii

Class: Metabolic intermediate metabolism. Proteins placed by automatic annotation (unreviewed entries).

Sub-pathway: succinyl-CoA from propanoyl-CoA
Step 1 of 3: propionyl-CoA carboxylase (EC 6.4.1.3). Genes: HNQ71_003632 (A0A841PE05)
  propanoyl-CoA + hydrogencarbonate + ATP = (S)-methylmalonyl-CoA + ADP + phosphate + H(+) [RHEA:23720]
